beta-Alanine metabolism - Moniliophthora roreri
KEGG pathway mrr00410
Organism: Moniliophthora roreri (Eukaryotes > Fungi > Basidiomycetes > Agaricomycetes)
Genes are placed on KEGG's reference pathway by orthology. The organism may not use every step.
Class: Metabolism > Metabolism of other amino acids

Malonate semialdehyde pathway, propanoyl-CoA => acetyl-CoA (module M00013, complete in this genome)
1. Propanoyl-CoA <=> Propenoyl-CoA. Propanoyl-CoA + Oxygen <=> Propenoyl-CoA + Hydrogen peroxide (R12356, EC 1.3.3.6). Catalysed by acyl-CoA oxidase: Moror_4016, Moror_7301, Moror_10450, Moror_16647, Moror_15174.
2. Propenoyl-CoA <=> 3-Hydroxypropionyl-CoA. 3-Hydroxypropionyl-CoA <=> Propenoyl-CoA + H2O (R03045, EC 4.2.1.17, 4.2.1.-). Catalysed by enoyl-CoA hydratase: Moror_16326; multifunctional beta-oxidation protein: Moror_12682.
3. 3-Hydroxypropionyl-CoA <=> 3-Hydroxypropanoate. 3-Hydroxypropanoate + CoA <=> 3-Hydroxypropionyl-CoA + H2O (R03158, EC 3.1.2.4). Catalysed by 3-hydroxyisobutyryl-CoA hydrolase: Moror_8343.
4. 3-Hydroxypropanoate <=> 3-Oxopropanoate. 3-Hydroxypropanoate + NAD+ <=> 3-Oxopropanoate + NADH + H+ (R01608, EC 1.1.1.59). Catalysed by 3-hydroxyisobutyrate/3-hydroxypropionate dehydrogenase: Moror_17718.
5. 3-Oxopropanoate => Acetyl-CoA. 3-Oxopropanoate + CoA + NAD+ <=> Acetyl-CoA + CO2 + NADH + H+ (R00705, EC 1.2.1.18, 1.2.1.27). Catalysed by malonate-semialdehyde dehydrogenase (acetylating) / methylmalonate-semialdehyde dehydrogenase: Moror_461. Alternatively: 3-Oxopropanoate + CoA + NADP+ <=> Acetyl-CoA + CO2 + NADPH + H+ (R00706, EC 1.2.1.18). Catalysed by malonate-semialdehyde dehydrogenase (acetylating) / methylmalonate-semialdehyde dehydrogenase: Moror_461.

Further reactions
  beta-Alanine <=> 3-Oxopropanoate. beta-Alanine + 2-Oxoglutarate <=> 3-Oxopropanoate + L-Glutamate (R00908, EC 2.6.1.19). Catalysed by 4-aminobutyrate aminotransferase: Moror_4668.
  beta-Alanine => Pantothenate. ATP + (R)-Pantoate + beta-Alanine <=> AMP + Diphosphate + Pantothenate (R02473, EC 6.3.2.1). Catalysed by pantoate--beta-alanine ligase: Moror_6973.
  L-Aspartate => beta-Alanine. L-Aspartate <=> beta-Alanine + CO2 (R00489, EC 4.1.1.15). Catalysed by glutamate decarboxylase: Moror_2316, Moror_5476.
  Spermine => Spermidine + 3-Aminopropanal. Spermine + Oxygen + H2O <=> Spermidine + 3-Aminopropanal + Hydrogen peroxide (R09076, EC 1.5.3.16). Catalysed by polyamine oxidase: Moror_12649, Moror_12657.
  3-Aminopropanal => beta-Alanine. 3-Aminopropanal + NAD+ + H2O <=> beta-Alanine + NADH + H+ (R00904, EC 1.2.1.3). Catalysed by aldehyde dehydrogenase (NAD+): Moror_17523, Moror_14154, Moror_16620, Moror_3161, Moror_1794, Moror_13156, Moror_14806, Moror_8849, Moror_7176; aldehyde dehydrogenase family 7 member A1: Moror_10706.
  Spermidine => 1,3-Diaminopropane + 4-Aminobutyraldehyde. Spermidine + Oxygen + H2O <=> 1,3-Diaminopropane + 4-Aminobutyraldehyde + Hydrogen peroxide (R01914, EC 1.5.3.14). Catalysed by polyamine oxidase: Moror_12649, Moror_12657.
  4-Aminobutyraldehyde => 4-Aminobutanoate. 4-Aminobutyraldehyde + NAD+ + H2O <=> 4-Aminobutanoate + NADH + H+ (R02549, EC 1.2.1.3). Catalysed by aldehyde dehydrogenase (NAD+): Moror_17523, Moror_14154, Moror_16620, Moror_3161, Moror_1794, Moror_13156, Moror_14806, Moror_8849, Moror_7176; aldehyde dehydrogenase family 7 member A1: Moror_10706.
  1,3-Diaminopropane => 3-Aminopropanal. 1,3-Diaminopropane + Oxygen + H2O <=> 3-Aminopropanal + Ammonia + Hydrogen peroxide (R03139, EC 1.4.3.21). Catalysed by primary-amine oxidase: Moror_6708, Moror_2333, Moror_12827.

Modules complete in this genome
  Malonate semialdehyde pathway, propanoyl-CoA => acetyl-CoA (M00013)
